Trmo
Organism: Mus musculus (translated from human by orthology)
Evidence: text mining, prediction, high-throughput screens or automatic expansion of pathway diagrams; not curated as such by hand
Identifier: Q562D6
Protein name: tRNA (adenine(37)-N6)-methyltransferase

Text-mined or predicted regulation:
1. Hif1a (Hypoxia-inducible factor 1-alpha) regulates transcription of Trmo [HTRIdb, PAZAR, DoRothEA confidence D; PMID 19828020]
2. Transcription factors without a cited paper, each regulates transcription of Trmo: Atf3, Jun, Jund, Max, Nfe2, Nrf1, Usf1, Usf2 [ENCODE-proximal]; Ctcf [ENCODE-proximal, PAZAR, DoRothEA confidence D]; E2f4, Esr1, Ets1, Fos, Foxa1, Mitf, Spi1, Stat1, Tfap2c [PAZAR, DoRothEA confidence D]; Gata3 [HOCOMOCO, PAZAR, DoRothEA confidence C]; Pcgf2 [ReMap, DoRothEA confidence D]